Organism: Trochodendron aralioides
Source: MapMan bin assignment (PLAZA 5.0)

Genes assigned to this bin (1):
- TAR628G1021

MapMan bin: Protein homeostasis > ubiquitin-proteasome system > ubiquitin-fold protein conjugation > ubiquitin conjugation (ubiquitylation) > ubiquitin-ligase E3 activities > RBR-type E3 ligase activities > E3 ubiquitin ligase (RBR-Helicase)
Identifier: 19.2.2.1.4.4.3
Parent bin: Protein homeostasis > ubiquitin-proteasome system > ubiquitin-fold protein conjugation > ubiquitin conjugation (ubiquitylation) > ubiquitin-ligase E3 activities > RBR-type E3 ligase activities
